Biotin biosynthesis in Neolewinella agarilytica

Class: Cofactor biosynthesis. Proteins placed by automatic annotation (unreviewed entries).

Sub-pathway: 7,8-diaminononanoate from 8-amino-7-oxononanoate (SAM route)
Step 1 of 1: adenosylmethionine--8-amino-7-oxononanoate transaminase (EC 2.6.1.62). Genes: bioA (SAMN05444359_101397, A0A1H8ZP09)
  (8S)-8-amino-7-oxononanoate + S-adenosyl-L-methionine = S-adenosyl-4-methylsulfanyl-2-oxobutanoate + (7R,8S)-7,8-diammoniononanoate [RHEA:16861]

Sub-pathway: biotin from 7,8-diaminononanoate
Step 1 of 2: dethiobiotin synthase (EC 6.3.3.3). Genes: bioD (SAMN05444359_11549, A0A1H9IM01)
  (7R,8S)-7,8-diammoniononanoate + CO2 + ATP = (4R,5S)-dethiobiotin + ADP + phosphate + 3 H(+) [RHEA:15805]
Step 2 of 2: biotin synthase (EC 2.8.1.6). Genes: bioB (SAMN05444359_10185, A0A1H8YYL2)
  (4R,5S)-dethiobiotin + (sulfur carrier)-SH + 2 reduced [2Fe-2S]-[ferredoxin] + 2 S-adenosyl-L-methionine = (sulfur carrier)-H + biotin + 2 5'-deoxyadenosine + 2 L-methionine + 2 oxidized [2Fe-2S]-[ferredoxin] [RHEA:22060]
